Peptidoglycan biosynthesis in Desulfovibrio intestinalis

Class: Cell wall biogenesis. Proteins placed by automatic annotation (unreviewed entries).

Member: D-alanine--D-alanine ligase (EC 6.3.2.4). Genes: ddl (HNQ38_000659, A0A7W8FFA1)
  2 D-alanine + ATP = D-alanyl-D-alanine + ADP + phosphate + H(+) [RHEA:11224]
Member: UDP-N-acetylmuramate dehydrogenase (EC 1.3.1.98). Genes: murB (HNQ38_000949, A0A7W8BZK4)
  UDP-N-acetyl-alpha-D-muramate + NADP(+) = UDP-N-acetyl-3-O-(1-carboxyvinyl)-alpha-D-glucosamine + NADPH + H(+) [RHEA:12248]
Member: glutamate racemase (EC 5.1.1.3). Genes: murI (HNQ38_002221, A0A7W8C202)
  L-glutamate = D-glutamate [RHEA:12813]
Member: UDP-N-acetylmuramoyl-L-alanine--D-glutamate ligase (EC 6.3.2.9). Genes: murD (HNQ38_000945, A0A7W8FFG8)
  UDP-N-acetyl-alpha-D-muramoyl-L-alanine + D-glutamate + ATP = UDP-N-acetyl-alpha-D-muramoyl-L-alanyl-D-glutamate + ADP + phosphate + H(+) [RHEA:16429]
Member: UDP-N-acetylglucosamine 1-carboxyvinyltransferase (EC 2.5.1.7). Genes: murA (HNQ38_002846, A0A7W8C346)
  phosphoenolpyruvate + UDP-N-acetyl-alpha-D-glucosamine = UDP-N-acetyl-3-O-(1-carboxyvinyl)-alpha-D-glucosamine + phosphate [RHEA:18681]
Member: UDP-N-acetylmuramate--L-alanine ligase (EC 6.3.2.8). Genes: murC (HNQ38_000948, A0A7W8C1X0)
  UDP-N-acetyl-alpha-D-muramate + L-alanine + ATP = UDP-N-acetyl-alpha-D-muramoyl-L-alanine + ADP + phosphate + H(+) [RHEA:23372]
Member: UDP-N-acetylmuramoyl-L-alanyl-D-glutamate--2,6-diaminopimelate ligase (EC 6.3.2.13). Genes: murE (HNQ38_000942, A0A7W8FEJ8)
  UDP-N-acetyl-alpha-D-muramoyl-L-alanyl-D-glutamate + meso-2,6-diaminopimelate + ATP = UDP-N-acetyl-alpha-D-muramoyl-L-alanyl-gamma-D-glutamyl-meso-2,6-diaminopimelate + ADP + phosphate + H(+) [RHEA:23676]
Member: peptidoglycan glycosyltransferase (EC 2.4.99.28). Genes: rodA (HNQ38_001690, A0A7W8C2D3), HNQ38_001902 (A0A7W8C3J8), HNQ38_002577 (A0A7W8C4U7)
  [GlcNAc-(1->4)-Mur2Ac(oyl-L-Ala-gamma-D-Glu-L-Lys-D-Ala-D-Ala)](n)-di-trans,octa-cis-undecaprenyl diphosphate + beta-D-GlcNAc-(1->4)-Mur2Ac(oyl-L-Ala-gamma-D-Glu-L-Lys-D-Ala-D-Ala)-di-trans,octa-cis-undecaprenyl diphosphate = [GlcNAc-(1->4)-Mur2Ac(oyl-L-Ala-gamma-D-Glu-L-Lys-D-Ala-D-Ala)](n+1)-di-trans,octa-cis-undecaprenyl diphosphate + di-trans,octa-cis-undecaprenyl diphosphate + H(+) [RHEA:23708]
Member: UDP-N-acetylmuramoyl-tripeptide--D-alanyl-D-alanine ligase (EC 6.3.2.10). Genes: HNQ38_000943 (A0A7W8FDN1)
  D-alanyl-D-alanine + UDP-N-acetyl-alpha-D-muramoyl-L-alanyl-gamma-D-glutamyl-meso-2,6-diaminopimelate + ATP = UDP-N-acetyl-alpha-D-muramoyl-L-alanyl-gamma-D-glutamyl-meso-2,6-diaminopimeloyl-D-alanyl-D-alanine + ADP + phosphate + H(+) [RHEA:28374]
Member: phospho-N-acetylmuramoyl-pentapeptide-transferase (EC 2.7.8.13). Genes: mraY (HNQ38_000944, A0A7W8FFJ9)
  UDP-N-acetyl-alpha-D-muramoyl-L-alanyl-gamma-D-glutamyl-meso-2,6-diaminopimeloyl-D-alanyl-D-alanine + di-trans,octa-cis-undecaprenyl phosphate = di-trans,octa-cis-undecaprenyl diphospho-N-acetyl-alpha-D-muramoyl-L-alanyl-D-glutamyl-meso-2,6-diaminopimeloyl-D-alanyl-D-alanine + UMP [RHEA:28386]
Member: undecaprenyldiphospho-muramoylpentapeptide beta-N-acetylglucosaminyltransferase (EC 2.4.1.227). Genes: murG (HNQ38_000947, A0A7W8BZL8)
  di-trans,octa-cis-undecaprenyl diphospho-N-acetyl-alpha-D-muramoyl-L-alanyl-D-glutamyl-meso-2,6-diaminopimeloyl-D-alanyl-D-alanine + UDP-N-acetyl-alpha-D-glucosamine = di-trans,octa-cis-undecaprenyl diphospho-[N-acetyl-alpha-D-glucosaminyl-(1->4)]-N-acetyl-alpha-D-muramoyl-L-alanyl-D-glutamyl-meso-2,6-diaminopimeloyl-D-alanyl-D-alanine + UDP + H(+) [RHEA:31227]
Other members. Genes: murJ (HNQ38_000051, A0A7W8BZ99), HNQ38_002230 (A0A7W8FHR3)
